# Alkuraya-Kucinskas syndrome

Organism: Mus musculus
Source: Rat Genome Database disease ontology annotations
Evidence codes: ISO sequence orthology

A syndrome characterized by arthrogryposis, cerebral parenchymal underdevelopment, clubfoot, and global developmental delay with severe cases being incompatible with life that has material basis in homozygous or compound heterozygous mutation in the KIAA1109 gene on chromosome 4q27.

Genes annotated directly (1):
- Bltp1 (bridge-like lipid transfer protein family member 1): ISO from OMIM; ISO from ClinVar PMID:25558065

Identifier: DOID:0111555
Synonyms: ALKKUCS
Parent terms: is a autosomal recessive disease; is a syndrome; is a Neurodevelopmental Disorders
